Organism: Photobacterium halotolerans. Proteins placed by automatic annotation (unreviewed entries).

Sub-pathway: sn-glycerol 3-phosphate from glycerol
Step 1 of 1: glycerol kinase (EC 2.7.1.30). Genes: glpK (KY46_09200, A0A0F5VDB6)
  glycerol + ATP = sn-glycerol 3-phosphate + ADP + H(+) [RHEA:21644]

Pathway: glycerol degradation via glycerol kinase pathway (polyol metabolism) in Photobacterium halotolerans.
